Organism: Naja naja. Proteins placed by automatic annotation (unreviewed entries).

Member: phosphatidylinositol-4,5-bisphosphate 3-kinase (EC 2.7.1.153); non-specific serine/threonine protein kinase (EC 2.7.11.1). Genes: PIK3CB (A0A8C7E4B3)
  a 1,2-diacyl-sn-glycero-3-phospho-(1D-myo-inositol-4,5-bisphosphate) + ATP = a 1,2-diacyl-sn-glycero-3-phospho-(1D-myo-inositol-3,4,5-trisphosphate) + ADP + H(+) [RHEA:21292]
  L-seryl-[protein] + ATP = O-phospho-L-seryl-[protein] + ADP + H(+) [RHEA:17989]
  1-octadecanoyl-2-(5Z,8Z,11Z,14Z)-eicosatetraenoyl-sn-glycero-3-phospho-1D-myo-inositol 4,5-bisphosphate + ATP = 1-octadecanoyl-2-(5Z,8Z,11Z,14Z-eicosatetraenoyl)-sn-glycero-3-phospho-(1D-myo-inositol 3,4,5-triphosphate) + ADP + H(+) [RHEA:43396]
Member: phosphatidylinositol-4,5-bisphosphate 3-kinase (EC 2.7.1.153); non-specific serine/threonine protein kinase (EC 2.7.11.1); phosphatidylinositol 3-kinase (EC 2.7.1.137). Genes: PIK3CA (A0A8C6XAI2)
  a 1,2-diacyl-sn-glycero-3-phospho-(1D-myo-inositol-4,5-bisphosphate) + ATP = a 1,2-diacyl-sn-glycero-3-phospho-(1D-myo-inositol-3,4,5-trisphosphate) + ADP + H(+) [RHEA:21292]
  L-seryl-[protein] + ATP = O-phospho-L-seryl-[protein] + ADP + H(+) [RHEA:17989]
  1-octadecanoyl-2-(5Z,8Z,11Z,14Z)-eicosatetraenoyl-sn-glycero-3-phospho-1D-myo-inositol 4,5-bisphosphate + ATP = 1-octadecanoyl-2-(5Z,8Z,11Z,14Z-eicosatetraenoyl)-sn-glycero-3-phospho-(1D-myo-inositol 3,4,5-triphosphate) + ADP + H(+) [RHEA:43396]
  a 1,2-diacyl-sn-glycero-3-phospho-(1D-myo-inositol) + ATP = a 1,2-diacyl-sn-glycero-3-phospho-(1D-myo-inositol-3-phosphate) + ADP + H(+) [RHEA:12709]
  1,2-dioctanoyl-sn-glycero-3-phospho-(1D-myo-inositol-4,5-bisphosphate) + ATP = 1,2-dioctanoyl-sn-glycero-3-phospho-(1D-myo-inositol-3,4,5-trisphosphate) + ADP + H(+) [RHEA:55632]
Member: phosphatidylinositol-4,5-bisphosphate 3-kinase (EC 2.7.1.153); phosphatidylinositol 3-kinase (EC 2.7.1.137). Genes: PIK3CD (A0A8C6XVF3)
  a 1,2-diacyl-sn-glycero-3-phospho-(1D-myo-inositol-4,5-bisphosphate) + ATP = a 1,2-diacyl-sn-glycero-3-phospho-(1D-myo-inositol-3,4,5-trisphosphate) + ADP + H(+) [RHEA:21292]
  1-octadecanoyl-2-(5Z,8Z,11Z,14Z)-eicosatetraenoyl-sn-glycero-3-phospho-1D-myo-inositol 4,5-bisphosphate + ATP = 1-octadecanoyl-2-(5Z,8Z,11Z,14Z-eicosatetraenoyl)-sn-glycero-3-phospho-(1D-myo-inositol 3,4,5-triphosphate) + ADP + H(+) [RHEA:43396]
  a 1,2-diacyl-sn-glycero-3-phospho-(1D-myo-inositol) + ATP = a 1,2-diacyl-sn-glycero-3-phospho-(1D-myo-inositol-3-phosphate) + ADP + H(+) [RHEA:12709]

Pathway: phosphatidylinositol phosphate biosynthesis (phospholipid metabolism) in Naja naja.
